# Teichoic acid biosynthesis - Spirosoma foliorum
KEGG pathway sfol00552
Organism: Spirosoma foliorum (Prokaryotes > Bacteria > Bacteroidota > Spirosoma)
Genes are placed on KEGG's reference pathway by orthology. The organism may not use every step.
Class: Metabolism > Glycan biosynthesis and metabolism

## Reactions
  di-trans,poly-cis-Undecaprenyl diphosphate => di-trans,poly-cis-Undecaprenyl phosphate. di-trans,poly-cis-Undecaprenyl diphosphate + H2O <=> di-trans,poly-cis-Undecaprenyl phosphate + Orthophosphate (R05627, EC 3.6.1.27). Catalysed by undecaprenyl-diphosphatase: H3H32_04395; undecaprenyl-diphosphatase: H3H32_05590.
  UDP-N-acetyl-D-glucosamine + di-trans,poly-cis-Undecaprenyl phosphate => N-Acetyl-alpha-D-glucosaminyl-diphospho-ditrans,octacis-undecaprenol. UDP-N-acetyl-D-glucosamine + di-trans,poly-cis-Undecaprenyl phosphate <=> N-Acetyl-alpha-D-glucosaminyl-diphospho-ditrans,octacis-undecaprenol + UMP (R12859, EC 2.7.8.33). Catalysed by UDP-GlcNAc:undecaprenyl-phosphate/decaprenyl-phosphate GlcNAc-1-phosphate transferase: H3H32_14350.
  N-Acetyl-alpha-D-glucosaminyl-diphospho-ditrans,octacis-undecaprenol + UDP-N-acetyl-D-mannosamine => N-Acetyl-beta-D-mannosaminyl-(1->4)-N-acetyl-alpha-D-glucosaminyl-diphospho-ditrans,octacis-undecaprenol. UDP-N-acetyl-D-mannosamine + N-Acetyl-alpha-D-glucosaminyl-diphospho-ditrans,octacis-undecaprenol <=> N-Acetyl-beta-D-mannosaminyl-(1->4)-N-acetyl-alpha-D-glucosaminyl-diphospho-ditrans,octacis-undecaprenol + UDP (R06129, EC 2.4.1.187). Catalysed by N-acetylglucosaminyldiphosphoundecaprenol N-acetyl-beta-D-mannosaminyltransferase: H3H32_03365, H3H32_06540, H3H32_10440.
